Nitrogen metabolism - Metarhizium brunneum
KEGG pathway mbrn00910
Organism: Metarhizium brunneum (Eukaryotes > Fungi > Ascomycetes > Sordariomycetes)
Genes are placed on KEGG's reference pathway by orthology. The organism may not use every step.
Class: Metabolism > Energy metabolism

Assimilatory nitrate reduction, nitrate => ammonia (module M00531, complete in this genome):
1. Nitrate => Nitrite. Nitrite + NAD+ + H2O <=> Nitrate + NADH + H+ (R00794, EC 1.7.1.1, 1.7.1.2). Catalysed by nitrate reductase (NAD(P)H): NIA (26239197), NIA1 (26247596). Alternatively: Nitrite + NADP+ + H2O <=> Nitrate + NADPH + H+ (R00796, EC 1.7.1.2, 1.7.1.3). Catalysed by nitrate reductase (NAD(P)H): NIA, NIA1.
2. Nitrite => Ammonia. Ammonia + 3 NAD+ + 2 H2O <=> Nitrite + 3 NADH + 3 H+ (R00787, EC 1.7.1.4). Catalysed by nitrite reductase (NAD(P)H): nit-6 (26239792). Alternatively: Ammonia + 3 NADP+ + 2 H2O <=> Nitrite + 3 NADPH + 3 H+ (R00789, EC 1.7.1.4). Catalysed by nitrite reductase (NAD(P)H): nit-6.

Further reactions:
- Ammonia => L-Glutamine. ATP + L-Glutamate + Ammonia <=> ADP + Orthophosphate + L-Glutamine (R00253, EC 6.3.1.2). Catalysed by glutamine synthetase: GLN1 (26238814), glnA2 (26244353).
- L-Glutamate <=> Ammonia. L-Glutamate + NAD+ + H2O <=> 2-Oxoglutarate + Ammonia + NADH + H+ (R00243, EC 1.4.1.2). Catalysed by glutamate dehydrogenase: gdh-1 (26240084).
- L-Glutamate <=> Ammonia. L-Glutamate + NADP+ + H2O <=> 2-Oxoglutarate + Ammonia + NADPH + H+ (R00248, EC 1.4.1.4). Catalysed by glutamate dehydrogenase (NADP+): gdh (26243450).
- L-Glutamine => L-Glutamate. 2 L-Glutamate + NAD+ <=> L-Glutamine + 2-Oxoglutarate + NADH + H+ (R00093, EC 1.4.1.14). Catalysed by glutamate synthase (NADH): G6M90_00g034430 (26239404).
- CO2 => HCO3-. HCO3- + H+ <=> CO2 + H2O (R10092, EC 4.2.1.1). Catalysed by carbonic anhydrase: CAH (26238886), G6M90_00g079170 (90968007).
- HCO3- + Cyanate => Carbamate. Cyanate + H+ + HCO3- <=> CO2 + Carbamate (R03546, EC 4.2.1.104). Catalysed by cyanate lyase: cyn1 (26244993).
- Nitric oxide => Nitrous oxide. 2 Nitric oxide + NADH + H+ <=> Nitrous oxide + NAD+ + H2O (R02492, EC 1.7.1.14). Catalysed by fungal nitric oxide reductase: CYP55A2_1 (26246490), G6M90_00g067390 (26246605).
- Nitric oxide => Nitrous oxide. 2 Nitric oxide + NADPH + H+ <=> Nitrous oxide + NADP+ + H2O (R09446, EC 1.7.1.14). Catalysed by fungal nitric oxide reductase: CYP55A2_1, G6M90_00g067390.
- Nitric oxide => Nitrous oxide. Nitric oxide + Azide <=> Nitrous oxide + Nitrogen (R09808, EC 1.7.1.14). Catalysed by fungal nitric oxide reductase: CYP55A2_1, G6M90_00g067390.
- Nitric oxide => Nitrous oxide. Nitric oxide + Ammonia <=> Nitrous oxide + H2O (R09809, EC 1.7.1.14). Catalysed by fungal nitric oxide reductase: CYP55A2_1, G6M90_00g067390.
- 2-Nitropropane => Nitrite. Ethylnitronate + Oxygen + Reduced FMN <=> Acetaldehyde + Nitrite + FMN + H2O (R00025, EC 1.13.12.16). Catalysed by nitronate monooxygenase: ncd-2 (26247444).
- Formamide => Ammonia + Formate. Formamide + H2O <=> Formate + Ammonia (R00524, EC 3.5.1.49). Catalysed by formamidase: G6M90_00g010490 (26238913).
- Nitrile => Ammonia. Nitrile + 2 H2O <=> Carboxylate + Ammonia (R00540, EC 3.5.5.1). Catalysed by nitrilase: NRL3 (26246881), NRL1 (26247494), NTLS (26247553).

Other genes on the map:
- crnA (26240528): MFS transporter, NNP family, nitrate/nitrite transporter [K02575]

Modules complete in this genome:
- Assimilatory nitrate reduction, nitrate => ammonia (M00531)
